MapMan bin: lipid metabolism > glyceral metabolism
Species: Eucalyptus grandis
Database: MapMan bin assignment (MapMan 3, Phytozome 201)
Identifier: 11.5.1001
Parent bin: lipid metabolism > glyceral metabolism

Genes assigned to this bin (1):
- 1-monohexadecanoglycerol
